# Cellular respiration > pyruvate oxidation > mitochondrial pyruvate dehydrogenase complex

Organism: Aquilegia oxysepala
Source: MapMan bin assignment (PLAZA 5.0)

Cellular respiration > pyruvate oxidation > mitochondrial pyruvate dehydrogenase complex > component E1 heterodimer (3):
Aqoxy3G00869 Aqoxy5G03224 Aqoxy5G03225

Cellular respiration > pyruvate oxidation > mitochondrial pyruvate dehydrogenase complex > component E2 (3):
Aqoxy116s002, Aqoxy1G00989, Aqoxy7G01150

Cellular respiration > pyruvate oxidation > mitochondrial pyruvate dehydrogenase complex > dihydrolipoamide dehydrogenase component E3 (2):
Aqoxy2G02579, Aqoxy144s007

Cellular respiration > pyruvate oxidation > mitochondrial pyruvate dehydrogenase complex > regulation (2):
Aqoxy5G02791, Aqoxy7G02168

Identifier: 2.2.1
Parent bin: Cellular respiration > pyruvate oxidation
Child terms with annotated genes: Cellular respiration > pyruvate oxidation > mitochondrial pyruvate dehydrogenase complex > component E1 heterodimer (3); Cellular respiration > pyruvate oxidation > mitochondrial pyruvate dehydrogenase complex > component E2 (3); Cellular respiration > pyruvate oxidation > mitochondrial pyruvate dehydrogenase complex > dihydrolipoamide dehydrogenase component E3 (2); Cellular respiration > pyruvate oxidation > mitochondrial pyruvate dehydrogenase complex > regulation (2)
